# Saccharomyces cerevisiae YJM1463

Carbohydrate-active enzymes of this genome, by CAZy family (locus or protein name [GenBank protein]).
Taxonomy ID: 1294378
Lineage: cellular organisms; Eukaryota; Opisthokonta; Fungi; Dikarya; Ascomycota; saccharomyceta; Saccharomycotina; Saccharomycetes; Saccharomycetales; Saccharomycetaceae; Saccharomyces; Saccharomyces cerevisiae
Glycoside Hydrolases (GH) in 53 proteins; GlycosylTransferases (GT) in 66 proteins; Carbohydrate Esterases (CE) in 2 proteins; Auxiliary Activitys (AA) in 6 proteins; Carbohydrate-Binding Modules (CBM) in 15 proteins

GH5 (5): H826_YJM1463B00164 [AJP87019.1]; H826_YJM1463I00183 [AJR52092.1]; H826_YJM1463O00349 (Spr1) [AJU10204.1]; H826_YJM1463D00489 (Exg2) [AJV13993.1]; H826_YJM1463L05129 (Exg1) [AJV67376.1]
GH13 (3): H826_YJM1463B00408 (Mal32) [AJP87253.1]; H826_YJM1463I00003 (Ima3) [AJR51931.1]; H826_YJM1463G00554 (Ima1) [AJS04483.1]
GH13+GH133 (1): H826_YJM1463P00455 (Gdb1) [AJV91831.1]
GH15 (1): H826_YJM1463I00078 (Sga1) [AJR51997.1]
GH16 (3): H826_YJM1463G00405 (Skn1) [AJS04349.1]; H826_YJM1463G00457 (Crh1) [AJS04394.1]; H826_YJM1463P00428 (Kre6) [AJV91806.1]
GH17 (4): H826_YJM1463G00549 (Bgl2) [AJS04478.1]; H826_YJM1463G00232 (Scw11) [AJS04194.1]; H826_YJM1463G00546 (Scw4) [AJS04475.1]; H826_YJM1463M00464 (Scw10) [AJS97065.1]
GH18 (1): H826_YJM1463D00551 (Cts2) [AJV14046.1]
GH18+CBM19 (1): H826_YJM1463L05116 (Cts1) [AJV67363.1]
GH28 (1): H826_YJM1463J00364 (Pgu1) [AJR72594.1]
GH31 (1): H826_YJM1463B00336 (Rot2) [AJP87185.1]
GH32 (1): H826_YJM1463I00011 (Suc2) [AJR51934.1]
GH37 (2): H826_YJM1463B00109 (Nth2) [AJP86969.1]; H826_YJM1463D00236 (Nth1) [AJV13759.1]
GH38 (1): H826_YJM1463G00107 (Ams1) [AJS04082.1]
GH47 (3): H826_YJM1463J00343 (Mns1) [AJR72574.1]; H826_YJM1463H00268 (Mnl1) [AJU22544.1]; H826_YJM1463L00118 (Mnl2) [AJV67173.1]
GH63 (1): H826_YJM1463G00233 (Cwh41) [AJS04195.1]
GH65 (1): H826_YJM1463P00299 (Ath1) [AJV91691.1]
GH72 (3): H826_YJM1463M00367 (Gas3) [AJS96975.1]; H826_YJM1463O00127 (Gas5) [AJU10007.1]; H826_YJM1463O00023 (Gas4) [AJU09913.1]
GH72+CBM43 (2): H826_YJM1463M00466 (Gas1) [AJS97067.1]; H826_YJM1463L05174 (Gas2) [AJV67411.1]
GH76 (2): H826_YJM1463M00391 (Dfg5) [AJS96999.1]; H826_YJM1463K00177 (Dcw1) [AJS54056.1]
GH81 (2): H826_YJM1463N00398 (Dse4) [AJT31229.1]; H826_YJM1463L00198 (Acf2) [AJV67247.1]
GH132 (5): H826_YJM1463I00052 (Sim1) [AJR51974.1]; H826_YJM1463J00096 (Nca3) [AJR72359.1]; H826_YJM1463M00399 [AJS97006.1]; H826_YJM1463N00259 (Sun4) [AJT31108.1]; H826_YJM1463K00267 (Uth1) [AJS54136.1]
GHnc (5): H826_YJM1463B00187 (Ecm33) [AJP87041.1]; H826_YJM1463C00024 (Sps22) [AJQ41926.1]; H826_YJM1463M00347 [AJS96956.1]; H826_YJM1463D00289 (Pst1) [AJV13806.1]; H826_YJM1463D00696 (Sps2) [AJV14184.1]
GT1 (3): H826_YJM1463B00180 (Alg14) [AJP87034.1]; H826_YJM1463G00213 (Alg13) [AJS04178.1]; H826_YJM1463L05025 (Atg26) [AJV67278.1]
GT2 (5): H826_YJM1463B00130 (Chs3) [AJP86989.1]; H826_YJM1463B00145 (Chs2) [AJP87002.1]; H826_YJM1463N00136 (Chs1) [AJT30991.1]; H826_YJM1463P00049 (Alg5) [AJV91451.1]; H826_YJM1463P00454 (Dpm1) [AJV91830.1]
GT3 (2): H826_YJM1463F00082 (Gsy1) [AJV25241.1]; H826_YJM1463L05089 (Gsy2) [AJV67337.1]
GT4 (3): H826_YJM1463G00195 (Alg2) [AJS04163.1]; H826_YJM1463N00276 (Alg11) [AJT31123.1]; H826_YJM1463P00101 (Spt14) [AJV91501.1]
GT8 (2): H826_YJM1463J00075 (Glg2) [AJR72339.1]; H826_YJM1463O00476 (Gnt1) [AJU10320.1]
GT15 (9): H826_YJM1463B00306 (Ktr4) [AJP87157.1]; H826_YJM1463B00314 (Ktr3) [AJP87165.1]; H826_YJM1463J00073 (Yur1) [AJR72337.1]; H826_YJM1463I00093 (Ktr7) [AJR52009.1]; H826_YJM1463N00299 (Ktr5) [AJT31142.1]; H826_YJM1463K00285 (Ktr2) [AJS54153.1]; H826_YJM1463O00260 (Ktr1) [AJU10124.1]; H826_YJM1463D00659 (Kre2) [AJV14150.1]; H826_YJM1463P00222 (Ktr6) [AJV91618.1]
GT20 (4): H826_YJM1463B00234 (Tps1) [AJP87086.1]; H826_YJM1463M00034 (Tsl1) [AJS96680.1]; H826_YJM1463M00417 (Tps3) [AJS97021.1]; H826_YJM1463D00310 (Tps2) [AJV13824.1]
GT22 (4): H826_YJM1463G00119 (Gpi10) [AJS04094.1]; H826_YJM1463N00358 (Alg12) [AJT31195.1]; H826_YJM1463N00113 (Alg9) [AJT30970.1]; H826_YJM1463O00307 (Smp3) [AJU10165.1]
GT24 (1): H826_YJM1463O00489 (Kre5) [AJU10333.1]
GT32 (4): H826_YJM1463B00268 (Csh1) [AJP87120.1]; H826_YJM1463J00289 (Hoc1) [AJR72526.1]; H826_YJM1463G00222 (Och1) [AJS04185.1]; H826_YJM1463P00218 (Sur1) [AJV91615.1]
GT33 (1): H826_YJM1463B00220 (Alg1) [AJP87072.1]
GT34 (2): H826_YJM1463J00032 (Mnn11) [AJR72299.1]; H826_YJM1463D00473 (Mnn10) [AJV13977.1]
GT35 (1): H826_YJM1463P00431 (Gph1) [AJV91808.1]
GT39 (6): H826_YJM1463A00041 (Pmt2) [AJO98075.1]; H826_YJM1463J00356 (Pmt4) [AJR72587.1]; H826_YJM1463G00467 (Pmt6) [AJS04403.1]; H826_YJM1463O00477 (Pmt3) [AJU10321.1]; H826_YJM1463D00146 (Pmt5) [AJV13678.1]; H826_YJM1463D00145 (Pmt1) [AJV13677.1]
GT48 (3): H826_YJM1463G00292 (Gsc2) [AJS04249.1]; H826_YJM1463M00465 (Fks3) [AJS97066.1]; H826_YJM1463L05173 (Fks1) [AJV67410.1]
GT50 (1): H826_YJM1463J00232 (Gpi14) [AJR72476.1]
GT57 (2): H826_YJM1463O00228 (Alg8) [AJU10094.1]; H826_YJM1463O00161 (Alg6) [AJU10036.1]
GT58 (1): H826_YJM1463B00027 (Alg3) [AJP86892.1]
GT59 (1): H826_YJM1463G00497 (Die2) [AJS04429.1]
GT62 (3): H826_YJM1463M00017 (Van1) [AJS96665.1]; H826_YJM1463P00225 (Mnn9) [AJV91621.1]; H826_YJM1463E00040 (Anp1) [AJU54657.1]
GT66 (1): H826_YJM1463G00237 (Stt3) [AJS04199.1]
GT71 (6): H826_YJM1463B00122 (Mnn2) [AJP86981.1]; H826_YJM1463J00029 (Mnn5) [AJR72296.1]; H826_YJM1463I00160 (Mnt3) [AJR52071.1]; H826_YJM1463G00007 (Mnt2) [AJS03992.1]; H826_YJM1463N00391 (Mnt4) [AJT31224.1]; H826_YJM1463E00080 (Mnn1) [AJU54689.1]
GT76 (1): H826_YJM1463B00112 (Gpi18) [AJP86972.1]
CE4 (2): H826_YJM1463L05139 (Cda2) [AJV67384.1]; H826_YJM1463L05137 (Cda1) [AJV67382.1]
AA1 (3): H826_YJM1463M00201 (Fet3) [AJS96825.1]; H826_YJM1463D00681 (Gmc1) [AJV14171.1]; H826_YJM1463F00020 (Fet5) [AJV25190.1]
AA6 (3): H826_YJM1463B00159 (Rfs1) [AJP87015.1]; H826_YJM1463C00069 (Ycp4) [AJQ41967.1]; H826_YJM1463D00265 (Pst2) [AJV13786.1]
CBM18+GH16 (2): H826_YJM1463L05047 (Crr1) [AJV67300.1]; H826_YJM1463E00036 (Utr2) [AJU54653.1]
CBM21 (4): H826_YJM1463I00129 (Pig2) [AJR52043.1]; H826_YJM1463O00336 (Gac1) [AJU10193.1]; H826_YJM1463L05105 (Pig1) [AJV67352.1]; H826_YJM1463E00144 (Gip2) [AJU54749.1]
CBM48 (5): H826_YJM1463G00054 (Sip2) [AJS04036.1]; H826_YJM1463N00153 (Mdg1) [AJT31006.1]; H826_YJM1463H00208 (Crp1) [AJU22488.1]; H826_YJM1463P00090 (Uip4) [AJV91491.1]; H826_YJM1463E00112 (Gal83) [AJU54718.1]
CBM48+GH13 (1): H826_YJM1463E00069 (Glc3) [AJU54680.1]